One subsystem of Gut microbiome atlas model msp_0064, a genome-scale metabolic model of unclassified Bacteroidales [Alistipes] sp. CAG:435 (metagenomic species pangenome msp_0064): 9 reactions.
The model file names no subsystems; reactions are grouped by the subsystem or pathway that their identifiers have in BiGG, VMH, KEGG or MetaCyc, so a group may be only a fragment of its pathway.

reaction | equation | compartment | EC | gene rule | PMID
3-Deoxy-D-manno-octulosonate-8-phosphate 8-phosphohydrolase | H2O + 3-Deoxy-D-manno-octulosonate8-phosphate => Phosphate + H+ + KDO | cytosol | 3.1.3.45 | - | -
sedoheptulose 7-phosphate isomerase | Sedoheptulose7-phosphate <=> D-Glycero-D-manno-heptose7-phosphate | cytosol | 5.-.-.- | - | -
(R)-3-Hydroxytetradecanoly-[acyl-carrier-protein]:UDP-N-acetyl- | UDP-N-acetylglucosamine + HMA => UDP-3-O-(beta-hydroxymyristoyl)-N-acetylglucosamine + ACP | cytosol | 2.3.1.129 | - | -
UDP-3-O-acetylglucosamine deacetylase | H2O + UDP-3-O-(beta-hydroxymyristoyl)-N-acetylglucosamine => Acetate + UDP-3-O-(beta-hydroxymyristoyl)-D-glucosamine | cytosol | 3.5.1.- | - | -
UDP-3-O-(3-hydroxymyristoyl)glucosamine acyltransferase | UDP-3-O-(beta-hydroxymyristoyl)-D-glucosamine + HMA => H+ + UDP-2,3-bis(3-hydroxytetradecanoyl)glucosamine + ACP | cytosol | 2.3.1.- | - | -
UDP-2,3-bis(3-hydroxytetradecanoyl)glucosamine diphosphatase | H2O + UDP-2,3-bis(3-hydroxytetradecanoyl)glucosamine => UMP + Lipid X | cytosol | 3.6.1.- | - | -
UDP-2,3-bis(3-hydroxytetradecanoyl)-beta-D-glucosamine:2,3-bis-(3- | UDP-2,3-bis(3-hydroxytetradecanoyl)glucosamine + Lipid X <=> UDP + Lipid A disaccharide | cytosol | 2.4.1.182 | - | -
ATP:2,3,2',3'-tetrakis(3-hydroxytetradecanoyl)-D-glucosaminyl-beta- | ATP + Lipid A disaccharide => ADP + Lipid IV(A) | cytosol | 2.7.1.130 | - | -
Endotoxin Synthesis (lauroyl transferase) | kdo2-lipid iva + Dodecanoyl-ACP => Lauroyl-KDO2-lipid IV(A) + ACP | cytosol | 2.3.1.- | - | -

Subsystem: Lipopolysaccharide biosynthesis